One subsystem of EMBL GEMs Derxia gummosa DSM 723, a genome-scale metabolic model of Derxia gummosa DSM 723: 141 reactions and 132 genes.
The model file names no subsystems; reactions are grouped by the subsystem or pathway that their identifiers have in BiGG, VMH, KEGG or MetaCyc, so a group may be only a fragment of its pathway.

1. 4-amino-4-deoxychorismate synthase, EC 2.6.1.85
   Chorismate + L-Glutamine => 4-amino-4-deoxychorismate + L-Glutamate  (cytosol)
   Genes: WP_028311132.1

2. 4-aminobenzoate synthase, EC 4.1.3.38
   4-amino-4-deoxychorismate => 4-Aminobenzoate + H+ + Pyruvate  (cytosol)
   Genes: WP_028311132.1 or WP_051378485.1

3. Dihydropteroate synthase, EC 2.5.1.15
   4-Aminobenzoate + 6-hydroxymethyl-dihydropterin pyrophosphate => Dihydropteroate + Diphosphate  (cytosol)
   Genes: WP_034410260.1

4. Dihydrofolate synthase, EC 6.3.2.17
   ATP + Dihydropteroate + L-Glutamate => ADP + 7,8-Dihydrofolate + H+ + Phosphate  (cytosol)
   Genes: WP_028312657.1

5. Dihydrofolate reductase, EC 1.5.1.3
   7,8-Dihydrofolate + H+ + NADPH <=> NADP+ + 5,6,7,8-Tetrahydrofolate  (cytosol)
   Genes: WP_028310051.1

6. 1-deoxy-D-xylulose 5-phosphate synthase, EC 2.2.1.7
   Glyceraldehyde 3-phosphate + H+ + Pyruvate => CO2 + 1-deoxy-D-xylulose 5-phosphate  (cytosol)
   Genes: WP_028310263.1

7. 1-deoxy-D-xylulose reductoisomerase, EC 1.1.1.267
   1-deoxy-D-xylulose 5-phosphate + H+ + NADPH => 2-C-methyl-D-erythritol 4-phosphate + NADP+  (cytosol)
   Genes: WP_028311275.1

8. 2-C-methyl-D-erythritol 4-phosphate cytidylyltransferase, EC 2.7.7.60
   2-C-methyl-D-erythritol 4-phosphate + CTP + H+ => 4-(cytidine 5'-diphospho)-2-C-methyl-D-erythritol + Diphosphate  (cytosol)
   Genes: WP_028311361.1

9. 4-(cytidine 5'-diphospho)-2-C-methyl-D-erythritol kinase, EC 2.7.1.148
   4-(cytidine 5'-diphospho)-2-C-methyl-D-erythritol + ATP => 2-phospho-4-(cytidine 5'-diphospho)-2-C-methyl-D-erythritol + ADP + H+  (cytosol)
   Genes: WP_028312213.1

10. 2-C-methyl-D-erythritol 2,4-cyclodiphosphate synthase, EC 4.6.1.12
   2-phospho-4-(cytidine 5'-diphospho)-2-C-methyl-D-erythritol => 2-C-methyl-D-erythritol 2,4-cyclodiphosphate + CMP  (cytosol)
   Genes: WP_028311360.1

11. 2C-methyl-D-erythritol 2,4 cyclodiphosphate dehydratase
   2-C-methyl-D-erythritol 2,4-cyclodiphosphate + NADH => 1-hydroxy-2-methyl-2-(E)-butenyl 4-diphosphate + H2O + NAD+  (cytosol)
   Genes: WP_028310060.1 or WP_051379060.1

12. 1-hydroxy-2-methyl-2-(E)-butenyl 4-diphosphate reductase (dmpp), EC 1.17.1.2
   H+ + 1-hydroxy-2-methyl-2-(E)-butenyl 4-diphosphate + NADH => Dimethylallyl diphosphate + H2O + NAD+  (cytosol)
   Genes: WP_028310223.1 or WP_028311007.1

13. Dimethylallyltranstransferase, EC 2.5.1.1
   Dimethylallyl diphosphate + Isopentenyl diphosphate => Geranyl diphosphate + Diphosphate  (cytosol)
   Genes: WP_028310264.1

14. Geranyltranstransferase, EC 2.5.1.10
   Geranyl diphosphate + Isopentenyl diphosphate => Farnesyl diphosphate + Diphosphate  (cytosol)
   Genes: WP_028310264.1 or WP_028311285.1

15. Heme O synthase, EC 2.5.1.-
   Farnesyl diphosphate + H2O + Protoheme => Heme O + Diphosphate  (cytosol)
   Genes: WP_051378874.1

16. Octaprenyl pyrophosphate synthase, EC 2.5.1.90
   Farnesyl diphosphate + 5 Isopentenyl diphosphate => All-trans-Octaprenyl diphosphate + 5 Diphosphate  (cytosol)
   Genes: WP_028310516.1

17. 1,4-dihydroxy-2-naphthoate octaprenyltransferase
   1,4-Dihydroxy-2-naphthoate + All-trans-Octaprenyl diphosphate => 2-Demethylmenaquinone 8 + CO2 + H+ + Diphosphate  (cytosol)

18. S-adenosylmethione:2-demethylmenaquinone methyltransferase
   2-Demethylmenaquinone 8 + S-Adenosyl-L-methionine => S-Adenosyl-L-homocysteine + H+ + Menaquinone 8  (cytosol)
   Genes: WP_028312444.1 or WP_028312964.1

19. L-aspartate oxidase
   L-Aspartate + Menaquinone 8 => H+ + Iminoaspartate + Menaquinol 8  (cytosol)
   Genes: WP_034412070.1

20. Quinolinate synthase, EC 2.5.1.72
   Dihydroxyacetone phosphate + Iminoaspartate => 2 H2O + Phosphate + Quinolinate  (cytosol)
   Genes: WP_034412072.1

21. Nicotinate-nucleotide diphosphorylase (carboxylating), EC 2.4.2.19
   2 H+ + 5-Phospho-alpha-D-ribose 1-diphosphate + Quinolinate => CO2 + Nicotinate D-ribonucleotide + Diphosphate  (cytosol)
   Genes: WP_028312375.1 or WP_028312729.1

22. Hydroxybenzoate octaprenyltransferase, EC 2.5.1.39
   4-Hydroxybenzoate + All-trans-Octaprenyl diphosphate => 3-Octaprenyl-4-hydroxybenzoate + Diphosphate  (cytosol)
   Genes: WP_051378006.1

23. Octaprenyl-hydroxybenzoate decarboxylase, EC 4.1.1.98
   3-Octaprenyl-4-hydroxybenzoate + H+ => 2-Octaprenylphenol + CO2  (cytosol)
   Genes: WP_028310799.1 or WP_084545247.1 or (WP_028310799.1 and WP_084545247.1)

24. 2-Octaprenylphenol hydroxylase
   2-Octaprenylphenol + 0.5 O2 => 2-Octaprenyl-6-hydroxyphenol  (cytosol)
   Genes: WP_028312446.1

25. Undecaprenyl diphosphate synthase, EC 2.5.1, 2.5.1.31, 2.5.1.
   Farnesyl diphosphate + 8 Isopentenyl diphosphate => 8 Diphosphate + Undecaprenyl diphosphate  (cytosol)
   Genes: WP_051378451.1

26. 1-hydroxy-2-methyl-2-(E)-butenyl 4-diphosphate reductase (ipdp), EC 1.17.1.2
   H+ + 1-hydroxy-2-methyl-2-(E)-butenyl 4-diphosphate + NADH => H2O + Isopentenyl diphosphate + NAD+  (cytosol)
   Genes: WP_028310223.1 or WP_028311007.1

27. Pyridoxine 5'-phosphate synthase
   1-deoxy-D-xylulose 5-phosphate + NAD+ + O-Phospho-4-hydroxy-L-threonine => CO2 + H+ + 2 H2O + NADH + Pyridoxine 5'-phosphate + Phosphate  (cytosol)
   Genes: WP_034412328.1 and WP_051378897.1

28. Pyridoxine 5'-phosphate oxidase, EC 1.4.3.5
   O2 + Pyridoxine 5'-phosphate => Hydrogen peroxide + Pyridoxal 5'-phosphate  (cytosol)
   Genes: WP_028310165.1 or WP_028311203.1

29. D-alanine transaminase
   D-Alanine + Pyridoxal 5'-phosphate => Pyridoxamine 5'-phosphate + Pyruvate  (cytosol)
   Genes: WP_028310448.1

30. Hypothetical enyme, EC 3.1.3.74
   H2O + Pyridoxamine 5'-phosphate => Phosphate + Pyridoxamine  (cytosol)

31. Pyridoxamine kinase, EC 2.7.1.35
   ATP + Pyridoxamine => ADP + H+ + Pyridoxamine 5'-phosphate  (cytosol)
   Genes: WP_028312373.1

32. Pyridoxamine 5'-phosphate oxidase, EC 1.4.3.5
   H2O + O2 + Pyridoxamine 5'-phosphate => Hydrogen peroxide + Ammonium + Pyridoxal 5'-phosphate  (cytosol)
   Genes: WP_028310165.1 or WP_028311203.1

33. Alanine transaminase
   L-Alanine + Pyridoxal 5'-phosphate => Pyridoxamine 5'-phosphate + Pyruvate  (cytosol)
   Genes: WP_028310448.1

34. Pyridoxal 5-phosphate phosphatase, EC 3.1.3.74
   H2O + Pyridoxal 5'-phosphate => Phosphate + Pyridoxal  (cytosol)
   Genes: WP_028312373.1

35. Pyridoxal kinase, EC 2.7.1.35
   ATP + Pyridoxal => ADP + H+ + Pyridoxal 5'-phosphate  (cytosol)
   Genes: WP_028312373.1

36. Pyridoxine 5-phosphate phosphatase, EC 3.1.3.74
   H2O + Pyridoxine 5'-phosphate => Phosphate + Pyridoxine  (cytosol)
   Genes: WP_028312373.1

37. Pyridoxine kinase, EC 2.7.1.35
   ATP + Pyridoxine => ADP + H+ + Pyridoxine 5'-phosphate  (cytosol)
   Genes: WP_028312373.1

38. Thiazole phosphate synthesis
   ATP + L-Cysteine + 1-deoxy-D-xylulose 5-phosphate + L-Tyrosine => 4-Methyl-5-(2-phosphoethyl)-thiazole + L-Alanine + AMP + CO2 + H+ + H2O + Diphosphate + 4-Hydroxy-benzyl alcohol  (cytosol)
   Genes: WP_034410324.1

39. Thiamine-phosphate diphosphorylase, EC 2.5.1.3
   2-Methyl-4-amino-5-hydroxymethylpyrimidine diphosphate + 4-Methyl-5-(2-phosphoethyl)-thiazole + H+ => Diphosphate + Thiamin monophosphate  (cytosol)
   Genes: WP_084545193.1

40. Thiamine-phosphate kinase, EC 2.7.4.16
   ATP + Thiamin monophosphate => ADP + Thiamine diphosphate  (cytosol)
   Genes: WP_034410324.1 or WP_084545057.1

41. Thiamin pyrophosphatase, EC 3.6.1.15
   H2O + Thiamine diphosphate => H+ + Phosphate + Thiamin monophosphate  (cytosol)
   Genes: WP_034412766.1

42. Thiazole phosphate synthesis
   ATP + Dehydroglycine + 1-deoxy-D-xylulose 5-phosphate + H+ + IscS with bound sulfur + NADPH => 4-Methyl-5-(2-phosphoethyl)-thiazole + AMP + CO2 + 2 H2O + IscS sulfur acceptor protein + NADP+ + Diphosphate  (cytosol)
   Genes: WP_028310391.1 and WP_028310723.1 and WP_028312226.1 and WP_084544742.1

43. ISC Cysteine desulfuration
   L-Cysteine + IscS sulfur acceptor protein => L-Alanine + IscS with bound sulfur  (cytosol)
   Genes: WP_028310391.1 or WP_034412317.1

44. ISC [2Fe-2S] regeneration
   [2Fe-1S] desulfurated iron-sulfur cluster + IscS with bound sulfur + IscU scaffold protein => 4 H+ + IscS sulfur acceptor protein + IscU with bound [2Fe-2S] cluster  (cytosol)
   Genes: (WP_028310400.1 and WP_034412317.1) or (WP_028312915.1 and WP_034412317.1)

45. ISC [2Fe-2S] Synthesis II
   FADH2 + 2 Fe2+ + 2 IscS with bound sulfur + IscU with bound [2Fe-2S] cluster => FAD + 6 H+ + 2 IscS sulfur acceptor protein + IscU with two bound [2Fe-2S] clusters  (cytosol)
   Genes: (WP_028309923.1 and WP_028310400.1 and WP_034412317.1) or (WP_028309923.1 and WP_028312915.1 and WP_034412317.1)

46. ISC [4Fe-4S] Reduction
   FADH2 + 2 H+ + IscU with two bound [2Fe-2S] clusters => FAD + IscU with bound [4Fe-4S] cluster  (cytosol)
   Genes: WP_028310400.1 or WP_028312915.1

47. ISC [4Fe-4S] Transfer
   4 H+ + IscU with bound [4Fe-4S] cluster => [4Fe-4S] iron-sulfur cluster + IscU scaffold protein  (cytosol)
   Genes: (WP_028310400.1 and WP_084545340.1) or (WP_028312915.1 and WP_084545340.1)

48. Lipoate synthase
   [4Fe-4S] iron-sulfur cluster + 2 S-Adenosyl-L-methionine + H+ + NAD+ + Octanoate (protein bound) => [2Fe-2S] iron-sulfur cluster + 2 5'-Deoxyadenosine + 2 Fe2+ + Lipoate (protein bound) + 2 L-Methionine + NADH  (cytosol)
   Genes: WP_028310647.1

49. Biotin synthase
   [2Fe-2S] iron-sulfur cluster + S-Adenosyl-L-methionine + Dethiobiotin => [2Fe-1S] desulfurated iron-sulfur cluster + Biotin + 5'-Deoxyadenosine + H+ + L-Methionine  (cytosol)
   Genes: WP_051377709.1

50. Biotin synthase, EC 2.8.1.6
   Dethiobiotin + 2 Sulfur <=> Biotin + Hydrogen sulfide  (cytosol)

51. 5'-deoxyadenosine nuclosidase
   5'-Deoxyadenosine + H2O => 5'-deoxyribose + Adenine  (cytosol)
   Genes: WP_028313108.1

52. Ferrochelatase, EC 4.99.1.1
   Fe2+ + Protoporphyrin => 2 H+ + Protoheme  (cytosol)
   Genes: WP_028312625.1

53. ISC [2Fe-2S] Transfer
   4 H+ + IscU with bound [2Fe-2S] cluster => [2Fe-2S] iron-sulfur cluster + IscU scaffold protein  (cytosol)
   Genes: (WP_028310400.1 and WP_084545340.1) or (WP_028312915.1 and WP_084545340.1)

54. MoaD sulfuration (nadh, assumed)
   IscS with bound sulfur + MoaD Protein with bound AMP + NADH => AMP + IscS sulfur acceptor protein + MoaD Protein with thiocarboxylate + NAD+  (cytosol)
   Genes: WP_028311181.1 and WP_034412317.1

55. Molybdopterin synthase
   Cyclic pyranopterin monophosphate + Cu2+ + 2 MoaD Protein with thiocarboxylate => 5 H+ + 2 MoaD Protein with carboxylate + Molybdopterin  (cytosol)
   Genes: WP_028311181.1 and WP_028311182.1

56. Molybdopterin synthase sulfurylase
   ATP + H+ + MoaD Protein with carboxylate => MoaD Protein with bound AMP + Diphosphate  (cytosol)
   Genes: WP_028312226.1

57. Molybdopterin adenylyltransferase, EC 2.7.7.75
   ATP + H+ + Molybdopterin => Adenylated molybdopterin + Diphosphate  (cytosol)
   Genes: WP_034410264.1

58. Bis-molybdenum cofactor synthase
   Molybdenum cofactor + Adenylated molybdopterin => AMP + Bis-molybdenum cofactor + Cu2+  (cytosol)
   Genes: WP_028312963.1

59. Bis-molybdopterin guanine dinucleotide synthase (single GDP)
   Bis-molybdenum cofactor + GTP + H+ => Bis-molybdopterin mono-guanine dinucleotide + Diphosphate  (cytosol)
   Genes: WP_051378428.1 or (WP_034411010.1 and WP_051378428.1)

60. Bis-molybdopterin guanine dinucleotide synthase
   Bis-molybdopterin mono-guanine dinucleotide + GTP + H+ => Bis-molybdopterin guanine dinucleotide + Diphosphate  (cytosol)
   Genes: WP_051378428.1 or (WP_034411010.1 and WP_051378428.1)

61. Molybdenum cofactor synthase
   2 H+ + Molybdate + Adenylated molybdopterin => AMP + Cu2+ + H2O + Molybdenum cofactor  (cytosol)
   Genes: WP_028312963.1

62. Gamma-glutamylcysteine synthetase, EC 6.3.2.2
   ATP + L-Cysteine + L-Glutamate => ADP + Gamma-L-Glutamyl-L-cysteine + H+ + Phosphate  (cytosol)

63. Glutathione synthetase, EC 6.3.2.3
   ATP + Gamma-L-Glutamyl-L-cysteine + Glycine => ADP + Reduced glutathione + H+ + Phosphate  (cytosol)
   Genes: WP_028311877.1

64. Glutathione oxidoreductase, EC 1.8.1.7
   Oxidized glutathione + H+ + NADPH <=> 2 Reduced glutathione + NADP+  (cytosol)
   Genes: WP_028309849.1

65. Glutamyl-tRNA synthetase, EC 6.1.1.24
   ATP + L-Glutamate + TRNA (Glu) => AMP + L-Glutamyl-tRNA(Glu) + Diphosphate  (cytosol)
   Genes: WP_034410594.1

66. Glutamyl-tRNA reductase, EC 1.2.1.70
   L-Glutamyl-tRNA(Glu) + H+ + NADPH => L-Glutamate 1-semialdehyde + NADP+ + TRNA (Glu)  (cytosol)
   Genes: WP_028312281.1

67. Glutamate-1-semialdehyde aminotransferase, EC 5.4.3.8
   L-Glutamate 1-semialdehyde <=> 5-Amino-4-oxopentanoate  (cytosol)
   Genes: WP_028312237.1 or WP_084544809.1

68. Porphobilinogen synthase, EC 4.2.1.24
   2 5-Amino-4-oxopentanoate => H+ + 2 H2O + Porphobilinogen  (cytosol)
   Genes: WP_034410094.1

69. Hydroxymethylbilane synthase, EC 4.3.1.8
   H2O + 4 Porphobilinogen => Hydroxymethylbilane + 4 Ammonium  (cytosol)
   Genes: WP_028311136.1

70. Uroporphyrinogen-III synthase, EC 4.2.1.75
   Hydroxymethylbilane => H2O + Uroporphyrinogen III  (cytosol)
   Genes: WP_028311137.1

71. Uroporphyrinogen decarboxylase (uroporphyrinogen III), EC 4.1.1.37
   4 H+ + Uroporphyrinogen III => 4 CO2 + Coproporphyrinogen III  (cytosol)
   Genes: WP_051378808.1

72. Coproporphyrinogen oxidase (O2 required), EC 1.3.3.3
   Coproporphyrinogen III + 2 H+ + O2 => 2 CO2 + 2 H2O + Protoporphyrinogen IX  (cytosol)
   Genes: WP_028311016.1

73. Protoporphyrinogen oxidase (aerobic), EC 1.3.3.4
   1.5 O2 + Protoporphyrinogen IX => 3 H2O + Protoporphyrin  (cytosol)
   Genes: WP_028310137.1 or WP_084544776.1

74. Oxygen Independent coproporphyrinogen-III oxidase, EC 1.3.99.22
   2 S-Adenosyl-L-methionine + Coproporphyrinogen III => 2 CO2 + 2 5'-Deoxyadenosine + 2 L-Methionine + Protoporphyrinogen IX  (cytosol)
   Genes: WP_028312363.1 or WP_034412181.1

75. O-Phospho-4-hydroxy-L-threonine:2-oxoglutarate aminotransferase, EC 2.6.1.52
   L-Glutamate + 2-Oxo-3-hydroxy-4-phosphobutanoate <=> 2-Oxoglutarate + O-Phospho-4-hydroxy-L-threonine  (cytosol)
   Genes: WP_028311002.1

76. S-adenosylmethione:2-demthylmenaquinole methyltransferase (menaquinone 8), EC 2.1.1.163
   2-Demethylmenaquinol 8 + S-Adenosyl-L-methionine => S-Adenosyl-L-homocysteine + H+ + Menaquinol 8  (cytosol)
   Genes: WP_028312444.1 or WP_051378477.1

77. 4-amino-2-methyl-5-phosphomethylpyrimidine synthetase
   5-amino-1-(5-phospho-D-ribosyl)imidazole + H2O => 4-Amino-2-methyl-5-phosphomethylpyrimidine + 2 Formate + 4 H+  (cytosol)
   Genes: WP_028310652.1

78. Phosphomethylpyrimidine kinase, EC 2.7.4.7
   4-Amino-2-methyl-5-phosphomethylpyrimidine + ATP => 2-Methyl-4-amino-5-hydroxymethylpyrimidine diphosphate + ADP  (cytosol)
   Genes: WP_028312239.1 or WP_084545193.1

79. 2-Methyl-4-amino-5-hydroxymethylpyrimidine diphosphatase
   2-Methyl-4-amino-5-hydroxymethylpyrimidine diphosphate + H2O => 4-Amino-2-methyl-5-phosphomethylpyrimidine + H+ + Phosphate  (cytosol)
   Genes: WP_034412766.1

80. 4-amino-2-methyl-5-phosphomethylpyrimidine synthetase
   5-amino-1-(5-phospho-D-ribosyl)imidazole + H2O + NAD+ => 4-Amino-2-methyl-5-phosphomethylpyrimidine + 2 Formate + 3 H+ + NADH  (cytosol)
   Genes: WP_028310652.1

81. Aspartate 1-decarboxylase, EC 4.1.1.15
   L-Aspartate + H+ => Beta-Alanine + CO2  (cytosol)
   Genes: WP_028313076.1 or WP_084545125.1

82. Pantothenate synthase, EC 6.3.2.1
   Beta-Alanine + ATP + (R)-Pantoate => AMP + H+ + (R)-Pantothenate + Diphosphate  (cytosol)
   Genes: WP_028313075.1

83. Pantothenate kinase, EC 2.7.1.33
   ATP + (R)-Pantothenate => D-4'-Phosphopantothenate + ADP + H+  (cytosol)
   Genes: WP_034410519.1

84. Phosphopantothenate-cysteine ligase, EC 6.3.2.5
   D-4'-Phosphopantothenate + CTP + L-Cysteine => N-((R)-4-Phosphopantothenoyl)-L-cysteine + CMP + H+ + Diphosphate  (cytosol)
   Genes: WP_028310235.1

85. Phosphopantothenoylcysteine decarboxylase, EC 4.1.1.36
   N-((R)-4-Phosphopantothenoyl)-L-cysteine + H+ => CO2 + Pantetheine 4'-phosphate  (cytosol)
   Genes: WP_028310235.1

86. Pantetheine-phosphate adenylyltransferase, EC 2.7.7.3
   ATP + H+ + Pantetheine 4'-phosphate => Dephospho-CoA + Diphosphate  (cytosol)
   Genes: WP_028310627.1

87. Dephospho-CoA kinase, EC 2.7.1.24
   ATP + Dephospho-CoA => ADP + CoA + H+  (cytosol)
   Genes: WP_084544743.1

88. L-aspartate oxidase
   L-Aspartate + Ubiquinone-8 => H+ + Iminoaspartate + Ubiquinol-8  (cytosol)
   Genes: WP_034412070.1

89. L-aspartate oxidase, EC 1.5.99
   L-Aspartate + Fumarate => H+ + Iminoaspartate + Succinate  (cytosol)
   Genes: WP_034412070.1 or WP_051378727.1

90. L-aspartate oxidase, EC 1.4.3.16
   L-Aspartate + O2 => H+ + Hydrogen peroxide + Iminoaspartate  (cytosol)
   Genes: WP_034412070.1

91. Biotin synthase (ala-L producing)
   L-Cysteine + Dethiobiotin => L-Alanine + Biotin + 2 H+  (cytosol)
   Genes: WP_051377709.1

92. Biotin synthase, EC 2.8.1.6
   S-Adenosyl-L-methionine + Dethiobiotin + Sulfur => Biotin + 5'-Deoxyadenosine + H+ + L-Methionine  (cytosol)
   Genes: WP_051377709.1

93. Cobinamide adenyltransferase, EC 2.5.1.17
   ATP + Cobinamide + H+ <=> Adenosyl cobinamide + Inorganic triphosphate  (cytosol)
   Genes: WP_028310898.1

94. Cob(I)alamin adenosyltransferase, EC 2.5.1.17
   ATP + Cob(I)alamin + H+ <=> Adenosylcobalamin + Inorganic triphosphate  (cytosol)
   Genes: WP_028310898.1

95. Cobinamide adenyltransferase
   ATP + Cobinamide + H2O => Adenosyl cobinamide + Phosphate + Diphosphate  (cytosol)
   Genes: WP_028310898.1

96. Cob(I)alamin adenosyltransferase, EC 2.5.1.17
   ATP + Cob(I)alamin + H2O => Adenosylcobalamin + Phosphate + Diphosphate  (cytosol)
   Genes: WP_028310898.1

97. Cyclic pyranopterin monophosphate synthase, EC 4.1.99.18
   GTP + H2O => Cyclic pyranopterin monophosphate + Diphosphate  (cytosol)

98. 3,4-Dihydroxy-2-butanone-4-phosphate synthase, EC 4.1.99.12
   D-Ribulose 5-phosphate => 3,4-dihydroxy-2-butanone 4-phosphate + Formate + H+  (cytosol)
   Genes: WP_028310197.1 or WP_028311072.1 or WP_051378936.1

99. Riboflavin synthase, EC 2.5.1.78
   4-(1-D-Ribitylamino)-5-aminouracil + 3,4-dihydroxy-2-butanone 4-phosphate => 6,7-Dimethyl-8-(1-D-ribityl)lumazine + 2 H2O + Phosphate  (cytosol)
   Genes: WP_028310539.1 or WP_051377906.1

100. Riboflavin synthase, EC 2.5.1.9
   2 6,7-Dimethyl-8-(1-D-ribityl)lumazine => 4-(1-D-Ribitylamino)-5-aminouracil + Riboflavin  (cytosol)
   Genes: WP_051377906.1

101. Riboflavin kinase, EC 2.7.1.26
   ATP + Riboflavin => ADP + FMN + H+  (cytosol)
   Genes: WP_028310230.1 or WP_028311153.1

102. FMN adenylyltransferase, EC 2.7.7.2
   ATP + FMN + H+ => FAD + Diphosphate  (cytosol)
   Genes: WP_028310230.1

103. FMN reductase, EC 1.5.1.42
   FMN + H+ + NADH => Reduced FMN + NAD+  (cytosol)
   Genes: WP_028310553.1 or WP_028312689.1 or WP_051378410.1

104. FMN reductase, EC 1.5.1.39
   FMN + H+ + NADPH => Reduced FMN + NADP+  (cytosol)
   Genes: WP_028312689.1 or WP_051378410.1

105. 1,4-dihydroxy-2-napthoyl-CoA synthase
   H+ + O-Succinylbenzoyl-CoA => 1,4-dihydroxy-2-napthoyl-CoA + H2O  (cytosol)

106. 1,4-dihydroxy-2-napthoyl-CoA thioesterase
   1,4-dihydroxy-2-napthoyl-CoA + H2O => CoA + 1,4-Dihydroxy-2-naphthoate + H+  (cytosol)
   Genes: WP_028312288.1

107. Erythrose 4-phosphate dehydrogenase, EC 1.2.1.72
   D-Erythrose 4-phosphate + H2O + NAD+ <=> 4-Phospho-D-erythronate + 2 H+ + NADH  (cytosol)

108. Erythronate 4-phosphate (4per) dehydrogenase, EC 1.1.1.290
   4-Phospho-D-erythronate + NAD+ <=> H+ + NADH + 2-Oxo-3-hydroxy-4-phosphobutanoate  (cytosol)

109. GDP diphosphokinase, EC 2.7.6.5
   ATP + GDP => AMP + H+ + Guanosine 3',5'-bis(diphosphate)  (cytosol)
   Genes: WP_028312864.1 or WP_084545264.1

110. Guanosine-3',5'-bis(diphosphate) 3'-diphosphatase, EC 3.1.7.2
   H2O + Guanosine 3',5'-bis(diphosphate) => GDP + Diphosphate  (cytosol)
   Genes: WP_084545264.1

111. GTP cyclohydrolase I, EC 3.5.4.16
   GTP + H2O => 2-Amino-4-hydroxy-6-(erythro-1,2,3-trihydroxypropyl)dihydropteridine triphosphate + Formate + H+  (cytosol)
   Genes: WP_028310917.1 or WP_028312104.1 or WP_028312463.1 or WP_034410346.1

112. Dihydroneopterin triphosphate pyrophosphatase, EC 3.6.1.67
   2-Amino-4-hydroxy-6-(erythro-1,2,3-trihydroxypropyl)dihydropteridine triphosphate + H2O => Dihydroneopterin monophosphate + H+ + Diphosphate  (cytosol)
   Genes: WP_028309942.1 or WP_028310817.1 or WP_084544742.1 or WP_084544744.1 or WP_084544888.1 or WP_084545224.1

113. Dihydroneopterin monophosphate dephosphorylase, EC 3.6.1.-
   Dihydroneopterin monophosphate + H2O => Dihydroneopterin + Phosphate  (cytosol)
   Genes: WP_028310817.1 or WP_028312132.1 or WP_034412164.1 or WP_084544744.1 or WP_084545224.1

114. Dihydroneopterin aldolase reversible, EC 4.1.2.25
   Dihydroneopterin <=> 6-hydroxymethyl dihydropterin + Glycolaldehyde  (cytosol)
   Genes: WP_084544899.1

115. 6-hydroxymethyl-dihydropterin pyrophosphokinase, EC 2.7.6.3
   6-hydroxymethyl dihydropterin + ATP => 6-hydroxymethyl-dihydropterin pyrophosphate + AMP + H+  (cytosol)

116. GTP cyclohydrolase II (25drapp), EC 3.5.4.25
   GTP + 3 H2O => 2,5-Diamino-6-(ribosylamino)-4-(3H)-pyrimidinone 5'-phosphate + Formate + 2 H+ + Diphosphate  (cytosol)
   Genes: WP_028310197.1

117. Diaminohydroxyphosphoribosylaminopryrimidine deaminase (25drapp), EC 3.5.4.26
   2,5-Diamino-6-(ribosylamino)-4-(3H)-pyrimidinone 5'-phosphate + H+ + H2O => 5-Amino-6-(5'-phosphoribosylamino)uracil + Ammonium  (cytosol)
   Genes: WP_028310446.1

118. 5-amino-6-(5-phosphoribosylamino)uracil reductase, EC 1.1.1.193
   5-Amino-6-(5'-phosphoribosylamino)uracil + H+ + NADPH => 5-Amino-6-(5'-phosphoribitylamino)uracil + NADP+  (cytosol)
   Genes: WP_028310446.1

119. Pyrimidine phosphatase, EC 3.1.3.-
   5-Amino-6-(5'-phosphoribitylamino)uracil + H2O => 4-(1-D-Ribitylamino)-5-aminouracil + Phosphate  (cytosol)
   Genes: WP_084544921.1

120. GTP diphosphokinase, EC 2.7.6.5
   ATP + GTP => AMP + Guanosine 3'-diphosphate 5'-triphosphate + H+  (cytosol)
   Genes: WP_028312864.1

121. Guanosine 3'-diphosphate 5'-triphosphate 3'-diphosphatase, EC 3.1.7.2
   Guanosine 3'-diphosphate 5'-triphosphate + H2O => GTP + Diphosphate  (cytosol)
   Genes: WP_084545264.1

122. Guanosine-5'-triphosphate,3'-diphosphate diphosphatase, EC 3.6.1.40
   Guanosine 3'-diphosphate 5'-triphosphate + H2O => H+ + Phosphate + Guanosine 3',5'-bis(diphosphate)  (cytosol)
   Genes: WP_028312483.1

123. Hydroxymethylpyrimidine kinase (ATP), EC 2.7.1.49
   4-Amino-5-hydroxymethyl-2-methylpyrimidine + ATP => 4-Amino-2-methyl-5-phosphomethylpyrimidine + ADP + H+  (cytosol)
   Genes: WP_028312239.1 or WP_028312373.1 or WP_084545193.1

124. Isochorismate synthase, EC 5.4.4.2
   Chorismate <=> Isochorismate  (cytosol)
   Genes: WP_051378719.1

125. Isochorismatase, EC 3.3.2.1
   H2O + Isochorismate => 2,3-Dihydro-2,3-dihydroxybenzoate + Pyruvate  (cytosol)
   Genes: WP_034411758.1

126. 2,3-dihydro-2,3-dihydroxybenzoate dehydrogenase, EC 1.3.1.28
   2,3-Dihydro-2,3-dihydroxybenzoate + NAD+ <=> 2,3-Dihydroxybenzoate + H+ + NADH  (cytosol)
   Genes: WP_051378718.1

127. 2,3-dihydroxybenzoate adenylate synthase, EC 2.7.7.58
   2,3-Dihydroxybenzoate + ATP + H+ => (2,3-Dihydroxybenzoyl)adenylate + Diphosphate  (cytosol)
   Genes: WP_084545065.1

128. Enterochelin synthase
   3 (2,3-Dihydroxybenzoyl)adenylate + 3 L-seryl-AMP => 6 AMP + Enterochelin + 9 H+  (cytosol)

129. Lipoyl(octanoyl) transferase
   H+ + Octanoyl-ACP (n-C8:0ACP) => Acyl carrier protein + Octanoate (protein bound)  (cytosol)
   Genes: WP_084544781.1

130. 3-methyl-2-oxobutanoate hydroxymethyltransferase, EC 2.1.2.11
   3-Methyl-2-oxobutanoate + H2O + 5,10-Methylenetetrahydrofolate => 2-Dehydropantoate + 5,6,7,8-Tetrahydrofolate  (cytosol)
   Genes: WP_028313074.1

131. 2-dehydropantoate 2-reductase, EC 1.1.1.169
   2-Dehydropantoate + H+ + NADPH => NADP+ + (R)-Pantoate  (cytosol)
   Genes: WP_028310870.1

132. NAD diphosphatase, EC 3.6.1.9
   H2O + NAD+ => AMP + 2 H+ + NMN  (cytosol)
   Genes: WP_051378490.1

133. Nicotinamide-nucleotide adenylyltransferase, EC 2.7.7.18
   ATP + H+ + NMN => NAD+ + Diphosphate  (cytosol)
   Genes: WP_034410977.1

134. NAD kinase, EC 2.7.1.23
   ATP + NAD+ => ADP + H+ + NADP+  (cytosol)
   Genes: WP_084545274.1

135. NAD nucleosidase, EC 3.5.1.-
   H2O + NAD+ => ADPribose + H+ + Nicotinamide  (cytosol)

136. Nicotinamidase, EC 3.5.1.19
   H2O + Nicotinamide => Nicotinate + Ammonium  (cytosol)
   Genes: WP_028310290.1 or WP_028311179.1

137. Nicotinic acid mononucleotide pyrophosphorylase, EC 6.3.4.21
   ATP + H2O + Nicotinate + 5-Phospho-alpha-D-ribose 1-diphosphate => ADP + Nicotinate D-ribonucleotide + Phosphate + Diphosphate  (cytosol)
   Genes: WP_028312517.1

138. NAD synthase (nh3), EC 6.3.1.5
   ATP + Deamino-NAD+ + Ammonium => AMP + H+ + NAD+ + Diphosphate  (cytosol)
   Genes: WP_028313103.1 or WP_034410318.1

139. Ribosylnicotinamide kinase, EC 2.7.1.22
   ATP + N Ribosylnicotinamide C11H15N2O5 => ADP + H+ + NMN  (cytosol)
   Genes: WP_051378488.1

140. (L-seryl)adenylate synthase
   ATP + H+ + L-Serine <=> Diphosphate + L-seryl-AMP  (cytosol)
   Genes: WP_034411546.1

141. Tyrosine lyase, EC 4.1.99.19
   S-Adenosyl-L-methionine + NADPH + L-Tyrosine => P-Cresol + 5'-Deoxyadenosine + Dehydroglycine + H+ + L-Methionine + NADP+  (cytosol)
   Genes: WP_028310725.1

Genes: WP_034412766.1, WP_028313108.1, WP_028311132.1, WP_051378485.1, WP_028310448.1, WP_028312444.1, WP_051378477.1, WP_028312964.1, WP_028310652.1, WP_028310446.1, WP_028313076.1, WP_084545125.1, WP_034412070.1, WP_051378727.1, WP_028312963.1, WP_051378428.1, WP_034411010.1, WP_051377709.1, WP_028310898.1, WP_028312213.1, WP_028311016.1, WP_028312363.1, WP_034412181.1, WP_028310197.1, WP_028311072.1, WP_051378936.1, WP_051378718.1, WP_084545065.1, WP_028310051.1, WP_028312657.1, WP_028312288.1, WP_084544899.1, WP_034410260.1, WP_028310264.1, WP_028310223.1, WP_028311007.1, WP_028310817.1, WP_028312132.1, WP_034412164.1, WP_084544744.1, WP_084545224.1, WP_028309942.1, WP_084544742.1, WP_084544888.1, WP_084544743.1, WP_028310870.1, WP_028311275.1, WP_028310263.1, WP_028312625.1, WP_028310230.1, WP_028310553.1, WP_028312689.1, WP_051378410.1, WP_028312237.1, WP_084544809.1, WP_028312864.1, WP_084545264.1, WP_028312281.1, WP_034410594.1, WP_028311285.1, WP_028309849.1, WP_028311877.1, WP_028310917.1, WP_028312104.1, WP_028312463.1, WP_034410346.1, WP_028312483.1, WP_051378006.1, WP_051378874.1, WP_028311136.1, WP_028312239.1, WP_028312373.1, WP_084545193.1, WP_028310400.1, WP_034412317.1, WP_028312915.1, WP_028309923.1, WP_084545340.1, WP_051378719.1, WP_034411758.1, WP_028310391.1, WP_084544781.1, WP_028310647.1, WP_028310060.1, WP_051379060.1, WP_028311360.1, WP_028311361.1, WP_028311181.1, WP_028313074.1, WP_034410264.1, WP_028311182.1, WP_028312226.1, WP_051378490.1, WP_084545274.1, WP_028313103.1, WP_034410318.1, WP_028312517.1, WP_034410977.1, WP_028310290.1, WP_028311179.1, WP_028312375.1, WP_028312729.1, WP_028310516.1, WP_028311002.1, WP_028310799.1, WP_084545247.1, WP_028312446.1, WP_028313075.1, WP_028310165.1, WP_028311203.1, WP_034412328.1, WP_051378897.1, WP_084544921.1, WP_034410519.1, WP_034410094.1, WP_028310235.1, WP_028310137.1, WP_084544776.1, WP_028310627.1, WP_034412072.1, WP_028311153.1, WP_028310539.1, WP_051377906.1, WP_051378488.1, WP_034411546.1, WP_034410324.1, WP_028310723.1, WP_084545057.1, WP_028310725.1, WP_051378451.1, WP_028311137.1, WP_051378808.1

Subsystem: Cofactor and Prosthetic Group Biosynthesis